Propanoate metabolism - Ahaetulla prasina (Asian vine snake)
KEGG pathway apri00640
Organism: Ahaetulla prasina (Asian vine snake) (Eukaryotes > Animals > Reptiles > Squamata)
The steps and any description are KEGG's general ones. This genome's genes are matched to them by orthology.
Class: Metabolism > Carbohydrate metabolism

Propanoyl-CoA metabolism, propanoyl-CoA => succinyl-CoA (module M00741, complete in this genome):
1) Propanoyl-CoA => (S)-Methylmalonyl-CoA. ATP + Propanoyl-CoA + HCO3- <=> ADP + Orthophosphate + (S)-Methylmalonyl-CoA (R01859, EC 6.4.1.3). Catalysed by propionyl-CoA carboxylase alpha subunit: PCCA (131199245); propionyl-CoA carboxylase beta subunit: PCCB (131201433).
2) (S)-Methylmalonyl-CoA <=> (R)-Methylmalonyl-CoA. (R)-Methylmalonyl-CoA <=> (S)-Methylmalonyl-CoA (R02765, EC 5.1.99.1). Catalysed by methylmalonyl-CoA/ethylmalonyl-CoA epimerase: MCEE (131184787).
3) (R)-Methylmalonyl-CoA <=> Succinyl-CoA (R00833, EC 5.4.99.2). Catalysed by methylmalonyl-CoA mutase: MMUT (131198535).

Malonate semialdehyde pathway, propanoyl-CoA => acetyl-CoA (module M00013, partly present):
1) Propanoyl-CoA <=> Propenoyl-CoA. Electron-transferring flavoprotein + Propanoyl-CoA <=> Reduced electron-transferring flavoprotein + Propenoyl-CoA (R04432, EC 1.3.8.1). Catalysed by butyryl-CoA dehydrogenase: ACADS (131185793). Alternatively: Propanoyl-CoA + Oxygen <=> Propenoyl-CoA + Hydrogen peroxide (R12356, EC 1.3.3.6). Catalysed by acyl-CoA oxidase: ACOX1 (131189667), ACOX3 (131203404).
2) Propenoyl-CoA <=> 3-Hydroxypropionyl-CoA. 3-Hydroxypropionyl-CoA <=> Propenoyl-CoA + H2O (R03045, EC 4.2.1.17). Catalysed by enoyl-CoA hydratase: ECHS1 (131192119); enoyl-CoA hydratase / 3-hydroxyacyl-CoA dehydrogenase / 3,2-trans-enoyl-CoA isomerase: EHHADH (131200954); enoyl-CoA hydratase / long-chain 3-hydroxyacyl-CoA dehydrogenase: HADHA (131188979).
3) 3-Hydroxypropionyl-CoA => 3-Hydroxypropanoate. 3-Hydroxypropanoate + CoA <=> 3-Hydroxypropionyl-CoA + H2O (R03158, EC 3.1.2.4). Catalysed by 3-hydroxyisobutyryl-CoA hydrolase: HIBCH (131201072).
4) 3-Hydroxypropanoate <=> 3-Oxopropanoate. Reaction R01608. No gene is listed for this step.
5) 3-Oxopropanoate => Acetyl-CoA. 3-Oxopropanoate + CoA + NAD+ <=> Acetyl-CoA + CO2 + NADH + H+ (R00705, EC 1.2.1.18, 1.2.1.27). Catalysed by malonate-semialdehyde dehydrogenase (acetylating) / methylmalonate-semialdehyde dehydrogenase: ALDH6A1 (131187742). Alternatively: 3-Oxopropanoate + CoA + NADP+ <=> Acetyl-CoA + CO2 + NADPH + H+ (R00706, EC 1.2.1.18). Catalysed by malonate-semialdehyde dehydrogenase (acetylating) / methylmalonate-semialdehyde dehydrogenase: ALDH6A1.

Further reactions:
  Propanoyl-CoA <=> Propionyladenylate. Propionyladenylate + CoA <=> AMP + Propanoyl-CoA (R00926, EC 6.2.1.1, 6.2.1.17). Catalysed by acetyl-CoA synthetase: 131187751, ACSS1 (131189133), ACSS2 (131194488); propionyl-CoA synthetase: ACSS3 (131201597).
  Propionyladenylate <=> Propanoate. ATP + Propanoate <=> Diphosphate + Propionyladenylate (R01354, EC 6.2.1.1, 6.2.1.17). Catalysed by acetyl-CoA synthetase: 131187751, ACSS1, ACSS2; propionyl-CoA synthetase: ACSS3.
  Thiamin diphosphate + 2-Oxobutanoate => 2-(alpha-Hydroxypropyl)thiamine diphosphate. 2-Oxobutanoate + Thiamin diphosphate <=> 2-(alpha-Hydroxypropyl)thiamine diphosphate + CO2 (R10996, EC 1.2.4.4). Catalysed by 2-oxoisovalerate dehydrogenase E1 component subunit alpha: BCKDHA (131204664); 2-oxoisovalerate dehydrogenase E1 component subunit beta: BCKDHB (131194678).
  2-(alpha-Hydroxypropyl)thiamine diphosphate + Enzyme N6-(lipoyl)lysine <=> Enzyme N6-(S-propyldihydrolipoyl)lysine + Thiamin diphosphate (R10997, EC 1.2.4.4). Catalysed by 2-oxoisovalerate dehydrogenase E1 component subunit alpha: BCKDHA; 2-oxoisovalerate dehydrogenase E1 component subunit beta: BCKDHB.
  Enzyme N6-(S-propyldihydrolipoyl)lysine => Enzyme N6-(dihydrolipoyl)lysine + Propanoyl-CoA. Propanoyl-CoA + Enzyme N6-(dihydrolipoyl)lysine <=> CoA + Enzyme N6-(S-propyldihydrolipoyl)lysine (R10998, EC 2.3.1.168). Catalysed by 2-oxoisovalerate dehydrogenase E2 component (dihydrolipoyl transacylase): DBT (131195454).
  Enzyme N6-(dihydrolipoyl)lysine => Enzyme N6-(lipoyl)lysine. Enzyme N6-(dihydrolipoyl)lysine + NAD+ <=> Enzyme N6-(lipoyl)lysine + NADH + H+ (R07618, EC 1.8.1.4). Catalysed by dihydrolipoyl dehydrogenase: DLD (131202634).
  beta-Alanine <=> 3-Oxopropanoate. beta-Alanine + 2-Oxoglutarate <=> 3-Oxopropanoate + L-Glutamate (R00908, EC 2.6.1.19). Catalysed by 4-aminobutyrate aminotransferase / (S)-3-amino-2-methylpropionate transaminase: ABAT (131185131).
  Acetyl-CoA => Malonyl-CoA. ATP + Acetyl-CoA + HCO3- <=> ADP + Orthophosphate + Malonyl-CoA (R00742, EC 6.4.1.2). Catalysed by acetyl-CoA carboxylase / biotin carboxylase 2: ACACB (131185569); acetyl-CoA carboxylase / biotin carboxylase 1: ACACA (131188711).
  Malonyl-CoA => Acetyl-CoA. Malonyl-CoA <=> Acetyl-CoA + CO2 (R00233, EC 4.1.1.9). Catalysed by malonyl-CoA decarboxylase: MLYCD (131184227).
  (S)-Methylmalonyl-CoA => Propanoyl-CoA. (S)-Methylmalonyl-CoA <=> Propanoyl-CoA + CO2 (R00923, EC 4.1.1.-). Catalysed by ethylmalonyl-CoA/methylmalonyl-CoA decarboxylase: ECHDC1 (131192745).
  (S)-Methylmalonate semialdehyde => Propanoyl-CoA. (S)-Methylmalonate semialdehyde + CoA + NAD+ <=> Propanoyl-CoA + CO2 + NADH + H+ (R00935, EC 1.2.1.27). Catalysed by malonate-semialdehyde dehydrogenase (acetylating) / methylmalonate-semialdehyde dehydrogenase: ALDH6A1.
  Succinate <=> Succinyl-CoA. GTP + Succinate + CoA <=> GDP + Orthophosphate + Succinyl-CoA (R00432, EC 6.2.1.4). Catalysed by succinyl-CoA synthetase alpha subunit: SUCLG1 (131203046); succinyl-CoA synthetase beta subunit: SUCLG2 (131190979), 131196523, 131196544, SUCLA2 (131198884).
  2-Hydroxybutanoic acid <=> 2-Oxobutanoate. 2-Hydroxybutanoic acid + NAD+ <=> 2-Oxobutanoate + NADH + H+ (R01000, EC 1.1.1.27). Catalysed by L-lactate dehydrogenase: 131185671, LDHB (131202271).

Modules complete in this genome:
  Propanoyl-CoA metabolism, propanoyl-CoA => succinyl-CoA (M00741)
